1977869.3 (emmamglass/ProbioticsAndWomensHealth): Propanoate metabolism
Organism: Vagococcus vulneris
8 reactions and 10 genes.
The model file names no subsystems; reactions are grouped by the subsystem or pathway that their identifiers have in BiGG, VMH, KEGG or MetaCyc, so a group may be only a fragment of its pathway.
Gene identifiers with a prefix, such as vpi:BW732_05145, appear to be sequence matches in KEGG and can belong to other species.

1. ATP:propanoate phosphotransferase (rxn28091_c), EC 2.7.2.1, 2.7.2.15
   Propionate + ATP <-> Propionyl phosphate + ADP  (cytosol)
   Genes: vpi:BW732_05145 or achr:C2U31_11105

2. PTAALT-RXN (rxn28107_c), EC 2.3.1.-, 2.3.1.222, 2.3.1.8
   Phosphate + Propionyl-CoA <-> CoA + Propionyl phosphate  (cytosol)
   Genes: vcp:H9L18_14190

3. 2-Hydroxybutyrate:NAD+ oxidoreductase (rxn00741_c), EC 1.1.1.27
   2-Hydroxybutyrate + NAD <-> NADH + H+ + 2-Oxobutyrate  (cytosol)
   Genes: lmf:LMOf2365_1691 or vpi:BW732_06815 or prd:F7984_13575

4. 2-Oxobutanoate formate lyase (rxn35425_c), EC 2.3.1.-, 2.3.1.54
   2-Oxobutyrate + CoA <-> Propionyl-CoA + Formate  (cytosol)
   Genes: vpi:BW732_00370

5. Lactoyl-Coa:Propanoate Coa-Transferase (rxn01056_c), EC 2.8.3.-, 2.8.3.1
   Lactoyl-CoA + Propionate <-> Propionyl-CoA + L-Lactate  (cytosol)
   Genes: cml:BN424_857

6. Propionyladenylate:Coa Propionyltransferase (rxn35424_c), EC 6.2.1.1, 6.2.1.17
   CoA + Propionyladenylate <-> AMP + H+ + Propionyl-CoA  (cytosol)
   Genes: llm:llmg_0627

7. Glycerone-Phosphate Phosphate-Lyase (Methylglyoxal-Forming) (rxn00748_c), EC 4.2.3.3
   Glycerone-phosphate -> Phosphate + 2-Oxopropanal  (cytosol)
   Genes: vpi:BW732_04350

8. ATP:propanoate adenyltransferase (rxn35418_c), EC 6.2.1.1, 6.2.1.17
   ATP + Propionate -> Propionyladenylate + PPi  (cytosol)
   Genes: llm:llmg_0627

Genes: vpi:BW732_05145, achr:C2U31_11105, vpi:BW732_00370, lmf:LMOf2365_1691, vpi:BW732_06815, prd:F7984_13575, vcp:H9L18_14190, cml:BN424_857, vpi:BW732_04350, llm:llmg_0627